# Alanine, aspartate and glutamate metabolism - Planctopirus limnophila
KEGG pathway plm00250
Organism: Planctopirus limnophila (Prokaryotes > Bacteria > Planctomycetota > Planctopirus)
Projected from a reference pathway through KEGG orthologs, so not all of it need apply to this organism.
Class: Metabolism > Amino acid metabolism

Reactions
- 4-Aminobutanoate <=> Succinate semialdehyde. 4-Aminobutanoate + 2-Oxoglutarate <=> Succinate semialdehyde + L-Glutamate (R01648, EC 2.6.1.19). Catalysed by 4-aminobutyrate aminotransferase / (S)-3-amino-2-methylpropionate transaminase / 5-aminovalerate transaminase: Plim_2637.
- L-Glutamate <=> Ammonia + 2-Oxoglutarate. L-Glutamate + NADP+ + H2O <=> 2-Oxoglutarate + Ammonia + NADPH + H+ (R00248, EC 1.4.1.13). Catalysed by glutamate synthase (NADPH) large chain: Plim_2694; glutamate synthase (NADPH) small chain: Plim_2693.
- L-Glutamine + 2-Oxoglutarate => L-Glutamate. 2 L-Glutamate + NADP+ <=> L-Glutamine + 2-Oxoglutarate + NADPH + H+ (R00114, EC 1.4.1.13). Catalysed by glutamate synthase (NADPH) large chain: Plim_2694; glutamate synthase (NADPH) small chain: Plim_2693.
- L-Glutamate => L-Glutamine. ATP + L-Glutamate + Ammonia <=> ADP + Orthophosphate + L-Glutamine (R00253, EC 6.3.1.2). Catalysed by glutamine synthetase: Plim_0683, Plim_1921.
- L-Glutamine => Ammonia + L-Glutamate. L-Glutamine + H2O <=> L-Glutamate + Ammonia (R00256, EC 3.5.1.2, 6.3.5.5). Catalysed by glutaminase: Plim_1319, Plim_1503; carbamoyl-phosphate synthase large subunit: Plim_0334; carbamoyl-phosphate synthase small subunit: Plim_2032; phosphoribosylformylglycinamidine synthase subunit PurQ / glutaminase: Plim_3854.
- L-Glutamine => Carbamoyl phosphate. 2 ATP + L-Glutamine + HCO3- + H2O <=> 2 ADP + Orthophosphate + L-Glutamate + Carbamoyl phosphate (R00575, EC 6.3.5.5). Catalysed by carbamoyl-phosphate synthase large subunit: Plim_0334; carbamoyl-phosphate synthase small subunit: Plim_2032.
- L-Glutamine => D-Glucosamine 6-phosphate. L-Glutamine + D-Fructose 6-phosphate <=> L-Glutamate + D-Glucosamine 6-phosphate (R00768, EC 2.6.1.16). Catalysed by glutamine---fructose-6-phosphate transaminase (isomerizing): Plim_1342.
- L-Glutamine => 5-Phosphoribosylamine. 5-Phosphoribosylamine + Diphosphate + L-Glutamate <=> L-Glutamine + 5-Phospho-alpha-D-ribose 1-diphosphate + H2O (R01072, EC 2.4.2.14). Catalysed by amidophosphoribosyltransferase: Plim_1264.
- (S)-1-Pyrroline-5-carboxylate <=> L-Glutamate. (S)-1-Pyrroline-5-carboxylate + NAD+ + 2 H2O <=> L-Glutamate + NADH + H+ (R00707, EC 1.2.1.88). Catalysed by RHH-type transcriptional regulator, proline utilization regulon repressor / proline dehydrogenase / delta 1-pyrroline-5-carboxylate dehydrogenase: Plim_1670, Plim_4195.
- (S)-1-Pyrroline-5-carboxylate <=> L-Glutamate. (S)-1-Pyrroline-5-carboxylate + NADP+ + 2 H2O <=> L-Glutamate + NADPH + H+ (R00708, EC 1.2.1.88). Catalysed by RHH-type transcriptional regulator, proline utilization regulon repressor / proline dehydrogenase / delta 1-pyrroline-5-carboxylate dehydrogenase: Plim_1670, Plim_4195.
- Pyruvate => L-Alanine. L-Alanine + NAD+ + H2O <=> Pyruvate + Ammonia + NADH + H+ (R00396, EC 1.4.1.1). Catalysed by alanine dehydrogenase: Plim_3804.
- L-Aspartate <=> Oxaloacetate. L-Aspartate + 2-Oxoglutarate <=> Oxaloacetate + L-Glutamate (R00355, EC 2.6.1.1). Catalysed by aspartate aminotransferase: Plim_0135.
- L-Aspartate => Oxaloacetate. L-Aspartate + H2O + Oxygen <=> Oxaloacetate + Ammonia + Hydrogen peroxide (R00357, EC 1.4.3.16). Catalysed by L-aspartate oxidase: Plim_1270.
- L-Asparagine => L-Aspartate. L-Asparagine + H2O <=> L-Aspartate + Ammonia (R00485, EC 3.5.1.1). Catalysed by L-asparaginase / beta-aspartyl-peptidase: Plim_1012.
- L-Aspartate => Fumarate. L-Aspartate <=> Fumarate + Ammonia (R00490, EC 4.3.1.1). Catalysed by aspartate ammonia-lyase: Plim_1395.
- L-Aspartate <=> L-Asparagine. ATP + L-Aspartate + L-Glutamine + H2O <=> AMP + Diphosphate + L-Asparagine + L-Glutamate (R00578, EC 6.3.5.4). Catalysed by asparagine synthase (glutamine-hydrolysing): Plim_2615, Plim_3421.
- L-Aspartate => N6-(1,2-Dicarboxyethyl)-AMP. GTP + IMP + L-Aspartate <=> GDP + Orthophosphate + N6-(1,2-Dicarboxyethyl)-AMP (R01135, EC 6.3.4.4). Catalysed by adenylosuccinate synthase: Plim_2072.
- N6-(1,2-Dicarboxyethyl)-AMP => Fumarate. N6-(1,2-Dicarboxyethyl)-AMP <=> Fumarate + AMP (R01083, EC 4.3.2.2). Catalysed by adenylosuccinate lyase: Plim_3831.
- L-Aspartate => N-Carbamoyl-L-aspartate. Carbamoyl phosphate + L-Aspartate <=> Orthophosphate + N-Carbamoyl-L-aspartate (R01397, EC 2.1.3.2). Catalysed by aspartate carbamoyltransferase catalytic subunit: Plim_2268.
- L-Aspartate => N-(L-Arginino)succinate. ATP + L-Citrulline + L-Aspartate <=> AMP + Diphosphate + N-(L-Arginino)succinate (R01954, EC 6.3.4.5). Catalysed by argininosuccinate synthase: Plim_4163.
- N-(L-Arginino)succinate => Fumarate. N-(L-Arginino)succinate <=> Fumarate + L-Arginine (R01086, EC 4.3.2.1). Catalysed by argininosuccinate lyase: Plim_1940.
